Organism: Vreelandella glaciei. Proteins placed by automatic annotation (unreviewed entries).

Sub-pathway: XMP from IMP
Step 1 of 1: IMP dehydrogenase (EC 1.1.1.205). Genes: guaB (HZS80_16480, A0A7Z0RZG4)
  IMP + NAD(+) + H2O = XMP + NADH + H(+) [RHEA:11708]

Pathway: XMP biosynthesis via de novo pathway (purine metabolism) in Vreelandella glaciei.
